MapMan bin: Cell wall organisation > cell wall proteins > hydroxyproline-rich glycoprotein activities > arabinogalactan-protein activities > Xylogen-type arabinogalactan protein (XYP/XYLP)
Species: Brassica oleracea
Database: MapMan bin assignment (PLAZA 5.0)
Identifier: 21.4.1.1.4
Parent bin: Cell wall organisation > cell wall proteins > hydroxyproline-rich glycoprotein activities > arabinogalactan-protein activities

Genes assigned to this bin (26):
BolC4t25406H, BolC4t22160H, BolC2t12385H, BolC3t18482H, BolC6t36263H, BolC3t21570H, BolC4t24962H, BolC8t47823H, BolC8t48246H, BolC2t06342H, BolC3t17878H, BolSC33t60635H, BolC1t04126H, BolC3t17530H, BolC1t03400H, BolC6t37711H, BolC9t56629H, BolC6t36096H, BolC3t15719H, BolC5t30369H, BolC5t32789H, BolC1t02759H, BolC1t04125H, BolC8t52932H, BolC4t23936H,
BolC2t10072H
